Dimethylallyl diphosphate biosynthesis in Motilimonas pumila

Class: Isoprenoid biosynthesis. Proteins placed by automatic annotation (unreviewed entries).

Sub-pathway: dimethylallyl diphosphate from (2E)-4-hydroxy-3-methylbutenyl diphosphate
Step 1 of 1: 4-hydroxy-3-methylbut-2-enyl diphosphate reductase (EC 1.17.7.4). Genes: ispH (D1Z90_18180, A0A418YAC6)
  isopentenyl diphosphate + 2 oxidized [2Fe-2S]-[ferredoxin] + H2O = (2E)-4-hydroxy-3-methylbut-2-enyl diphosphate + 2 reduced [2Fe-2S]-[ferredoxin] + 2 H(+) [RHEA:24488]
  dimethylallyl diphosphate + 2 oxidized [2Fe-2S]-[ferredoxin] + H2O = (2E)-4-hydroxy-3-methylbut-2-enyl diphosphate + 2 reduced [2Fe-2S]-[ferredoxin] + 2 H(+) [RHEA:24825]
